UMP biosynthesis via salvage pathway in Pseudogulbenkiania ferrooxidans 2002

Class: Pyrimidine metabolism. Proteins placed by automatic annotation (unreviewed entries).

Sub-pathway: UMP from uracil
Step 1 of 1: uracil phosphoribosyltransferase (EC 2.4.2.9). Genes: upp (FuraDRAFT_1283, B9Z1P8)
  UMP + diphosphate = 5-phospho-alpha-D-ribose 1-diphosphate + uracil [RHEA:13017]

Sub-pathway: UMP from uridine
Step 1 of 1: uridine/cytidine kinase (EC 2.7.1.48). Genes: udk (FuraDRAFT_0539, B9YZK4)
  cytidine + ATP = CMP + ADP + H(+) [RHEA:24674]
  uridine + ATP = UMP + ADP + H(+) [RHEA:16825]
